Pathway: Steroid biosynthesis - Burkholderia stabilis
KEGG pathway bstl00100
Organism: Burkholderia stabilis (Prokaryotes > Bacteria > Betaproteobacteria > Burkholderia)
Genes are placed on KEGG's reference pathway by orthology. The organism may not use every step.
Class: Metabolism > Lipid metabolism

[Reactions]
* trans,trans-Farnesyl diphosphate => Presqualene diphosphate. 2 trans,trans-Farnesyl diphosphate <=> Diphosphate + Presqualene diphosphate (R00702, EC 2.5.1.21). Catalysed by farnesyl-diphosphate farnesyltransferase: BBJ41_20040.
* Presqualene diphosphate => Squalene. Presqualene diphosphate + NADPH + H+ <=> Diphosphate + Squalene + NADP+ (R02872, EC 2.5.1.21). Catalysed by farnesyl-diphosphate farnesyltransferase: BBJ41_20040.
